maker-scaffold7073-augustus-gene-0.30 targets
Eragrostis tef, PlantRegMap

Method: promoter scan with the factor's binding motif, no further support

Genes with the motif in their promoter (387):
augustus_masked-scaffold11676-abinit-gene-0.1, augustus_masked-scaffold1292-abinit-gene-1.14, augustus_masked-scaffold1317-abinit-gene-0.4, augustus_masked-scaffold1462-abinit-gene-0.0, augustus_masked-scaffold16000-abinit-gene-0.4, augustus_masked-scaffold1629-abinit-gene-1.11, augustus_masked-scaffold18073-abinit-gene-0.2, augustus_masked-scaffold1813-abinit-gene-2.9, augustus_masked-scaffold1923-abinit-gene-0.2, augustus_masked-scaffold19644-abinit-gene-0.1, augustus_masked-scaffold2070-abinit-gene-0.8, augustus_masked-scaffold2150-abinit-gene-0.1, augustus_masked-scaffold2156-abinit-gene-1.0, augustus_masked-scaffold22226-abinit-gene-0.0, augustus_masked-scaffold2244-abinit-gene-0.7, augustus_masked-scaffold2509-abinit-gene-0.10, augustus_masked-scaffold3223-abinit-gene-1.7, augustus_masked-scaffold3234-abinit-gene-0.11, augustus_masked-scaffold3345-abinit-gene-0.1, augustus_masked-scaffold3373-abinit-gene-0.5, augustus_masked-scaffold3387-abinit-gene-0.8, augustus_masked-scaffold3430-abinit-gene-1.12, augustus_masked-scaffold356-abinit-gene-1.4, augustus_masked-scaffold372-abinit-gene-1.6, augustus_masked-scaffold373-abinit-gene-0.9,
augustus_masked-scaffold4027-abinit-gene-1.1, augustus_masked-scaffold4696-abinit-gene-1.0, augustus_masked-scaffold482-abinit-gene-1.5, augustus_masked-scaffold4836-abinit-gene-0.8, augustus_masked-scaffold5147-abinit-gene-0.7, augustus_masked-scaffold5613-abinit-gene-0.4, augustus_masked-scaffold5926-abinit-gene-0.8, augustus_masked-scaffold6319-abinit-gene-0.1, augustus_masked-scaffold7126-abinit-gene-0.15, augustus_masked-scaffold714-abinit-gene-1.13, augustus_masked-scaffold7347-abinit-gene-0.4, augustus_masked-scaffold9560-abinit-gene-0.7, augustus_masked-scaffold981-abinit-gene-2.13, augustus_masked-scaffold9992-abinit-gene-0.10, maker-scaffold1007-snap-gene-1.52, maker-scaffold10119-snap-gene-0.6, maker-scaffold10128-snap-gene-0.31, maker-scaffold10224-snap-gene-0.19, maker-scaffold1023-augustus-gene-0.34, maker-scaffold1023-snap-gene-0.47, maker-scaffold10348-snap-gene-0.16, maker-scaffold105-snap-gene-3.58, maker-scaffold1052-snap-gene-1.63, maker-scaffold1052-snap-gene-1.64, maker-scaffold10560-augustus-gene-0.34,
maker-scaffold10663-snap-gene-0.32, maker-scaffold10721-augustus-gene-0.15, maker-scaffold1089-snap-gene-0.23, maker-scaffold1093-augustus-gene-0.36, maker-scaffold1098-snap-gene-2.52, maker-scaffold11002-snap-gene-0.12, maker-scaffold1104-augustus-gene-1.31, maker-scaffold1147-snap-gene-1.21, maker-scaffold11651-augustus-gene-0.11, maker-scaffold11676-augustus-gene-0.25, maker-scaffold11676-snap-gene-0.27, maker-scaffold11768-snap-gene-0.11, maker-scaffold11802-snap-gene-0.5, maker-scaffold11899-snap-gene-0.30, maker-scaffold12077-snap-gene-0.74, maker-scaffold12080-snap-gene-0.14, maker-scaffold1220-snap-gene-0.16, maker-scaffold12557-snap-gene-0.10, maker-scaffold12566-augustus-gene-0.17, maker-scaffold12608-snap-gene-0.27, maker-scaffold12662-snap-gene-0.25, maker-scaffold1277-augustus-gene-0.27, maker-scaffold1279-snap-gene-1.47, maker-scaffold1292-snap-gene-1.50, maker-scaffold1293-snap-gene-0.45,
maker-scaffold1327-snap-gene-5.60, maker-scaffold1329-augustus-gene-0.31, maker-scaffold1358-augustus-gene-0.28, maker-scaffold1362-snap-gene-0.50, maker-scaffold13657-snap-gene-0.11, maker-scaffold13894-augustus-gene-0.12, maker-scaffold141-augustus-gene-1.28, maker-scaffold1418-augustus-gene-0.38, maker-scaffold1419-augustus-gene-0.33, maker-scaffold146-augustus-gene-0.35, maker-scaffold14618-augustus-gene-0.24, maker-scaffold1471-snap-gene-0.25, maker-scaffold14726-augustus-gene-0.5, maker-scaffold1476-augustus-gene-1.37, maker-scaffold1490-augustus-gene-2.33, maker-scaffold14931-snap-gene-0.23, maker-scaffold15174-augustus-gene-0.15, maker-scaffold15498-snap-gene-0.2, maker-scaffold155-snap-gene-0.41, maker-scaffold15925-snap-gene-0.8, maker-scaffold1611-snap-gene-0.37, maker-scaffold1621-snap-gene-2.30, maker-scaffold165-snap-gene-0.36, maker-scaffold1671-snap-gene-0.19, maker-scaffold1683-snap-gene-0.45,
maker-scaffold1691-snap-gene-0.37, maker-scaffold1719-augustus-gene-1.34, maker-scaffold1733-snap-gene-0.25, maker-scaffold1740-augustus-gene-0.29, maker-scaffold175-snap-gene-1.22, maker-scaffold179-snap-gene-0.21, maker-scaffold180-augustus-gene-0.27, maker-scaffold1822-augustus-gene-0.25, maker-scaffold1825-snap-gene-0.30, maker-scaffold18262-snap-gene-0.9, maker-scaffold1832-snap-gene-0.37, maker-scaffold1850-snap-gene-0.52, maker-scaffold1867-augustus-gene-0.33, maker-scaffold187-augustus-gene-0.19, maker-scaffold1892-snap-gene-1.34, maker-scaffold1906-snap-gene-3.39, maker-scaffold1931-snap-gene-1.43, maker-scaffold1934-augustus-gene-1.45, maker-scaffold19448-snap-gene-0.3, maker-scaffold1946-augustus-gene-1.60, maker-scaffold1946-snap-gene-1.65, maker-scaffold1966-augustus-gene-0.23, maker-scaffold1991-augustus-gene-0.12, maker-scaffold2003-snap-gene-2.39, maker-scaffold2018-snap-gene-1.44,
maker-scaffold2025-augustus-gene-2.34, maker-scaffold20381-augustus-gene-0.3, maker-scaffold2045-snap-gene-3.62, maker-scaffold2046-snap-gene-1.53, maker-scaffold2133-snap-gene-0.36, maker-scaffold2134-snap-gene-1.41, maker-scaffold2155-augustus-gene-3.47, maker-scaffold2161-snap-gene-0.48, maker-scaffold2172-augustus-gene-0.24, maker-scaffold2176-augustus-gene-0.31, maker-scaffold21861-snap-gene-0.5, maker-scaffold2222-augustus-gene-0.7, maker-scaffold2224-snap-gene-0.37, maker-scaffold22268-snap-gene-0.6, maker-scaffold2244-snap-gene-0.54, maker-scaffold226-snap-gene-1.47, maker-scaffold2302-augustus-gene-1.17, maker-scaffold2327-snap-gene-0.31, maker-scaffold2338-augustus-gene-0.23, maker-scaffold2360-augustus-gene-1.43, maker-scaffold2371-snap-gene-0.42, maker-scaffold2396-augustus-gene-0.27, maker-scaffold2397-snap-gene-0.39, maker-scaffold2397-snap-gene-3.28, maker-scaffold2400-snap-gene-1.50,
maker-scaffold2426-snap-gene-2.21, maker-scaffold2428-augustus-gene-0.33, maker-scaffold2440-snap-gene-0.7, maker-scaffold2457-snap-gene-0.16, maker-scaffold2476-snap-gene-1.41, maker-scaffold2557-snap-gene-0.31, maker-scaffold256-snap-gene-0.46, maker-scaffold2561-snap-gene-0.37, maker-scaffold2566-snap-gene-1.64, maker-scaffold2571-augustus-gene-0.27, maker-scaffold2662-snap-gene-1.39, maker-scaffold2675-snap-gene-0.37, maker-scaffold2705-augustus-gene-1.26, maker-scaffold2729-snap-gene-0.44, maker-scaffold2737-augustus-gene-0.39, maker-scaffold2737-augustus-gene-1.30, maker-scaffold2743-augustus-gene-1.32, maker-scaffold2754-augustus-gene-1.12, maker-scaffold2779-snap-gene-0.57, maker-scaffold2788-augustus-gene-0.32, maker-scaffold2868-snap-gene-1.56, maker-scaffold2876-snap-gene-0.18, maker-scaffold2880-augustus-gene-1.32, maker-scaffold2890-snap-gene-0.32, maker-scaffold2910-augustus-gene-1.42,
maker-scaffold2972-augustus-gene-1.49, maker-scaffold2975-augustus-gene-1.36, maker-scaffold2975-snap-gene-1.39, maker-scaffold301-augustus-gene-0.25, maker-scaffold3073-snap-gene-0.48, maker-scaffold3092-snap-gene-1.23, maker-scaffold3096-augustus-gene-1.55, maker-scaffold3135-snap-gene-0.28, maker-scaffold3174-snap-gene-1.22, maker-scaffold3180-augustus-gene-0.33, maker-scaffold3183-snap-gene-0.52, maker-scaffold319-augustus-gene-1.22, maker-scaffold3203-augustus-gene-0.35, maker-scaffold3338-snap-gene-1.33, maker-scaffold3449-snap-gene-0.36, maker-scaffold346-snap-gene-1.47, maker-scaffold3524-snap-gene-1.40, maker-scaffold3548-augustus-gene-1.41, maker-scaffold3548-augustus-gene-2.48, maker-scaffold3578-augustus-gene-1.27, maker-scaffold3578-snap-gene-1.41, maker-scaffold360-augustus-gene-1.42, maker-scaffold3628-augustus-gene-1.29, maker-scaffold365-augustus-gene-0.27, maker-scaffold366-augustus-gene-1.40,
maker-scaffold367-snap-gene-0.38, maker-scaffold3685-augustus-gene-0.26, maker-scaffold3685-augustus-gene-1.48, maker-scaffold3712-snap-gene-0.24, maker-scaffold3722-snap-gene-1.45, maker-scaffold373-snap-gene-1.52, maker-scaffold3763-snap-gene-0.24, maker-scaffold3809-augustus-gene-1.40, maker-scaffold3818-augustus-gene-0.29, maker-scaffold3820-snap-gene-0.53, maker-scaffold3858-augustus-gene-1.16, maker-scaffold3941-snap-gene-0.37, maker-scaffold3958-augustus-gene-2.29, maker-scaffold3992-snap-gene-0.44, maker-scaffold4103-snap-gene-0.28, maker-scaffold415-augustus-gene-0.22, maker-scaffold4174-augustus-gene-1.38, maker-scaffold4209-snap-gene-0.18, maker-scaffold4237-snap-gene-0.18, maker-scaffold4317-snap-gene-0.5, maker-scaffold4320-augustus-gene-0.31, maker-scaffold433-snap-gene-0.35, maker-scaffold4382-augustus-gene-1.37, maker-scaffold4399-snap-gene-0.36, maker-scaffold441-snap-gene-1.39,
maker-scaffold4418-augustus-gene-0.23, maker-scaffold4427-snap-gene-0.30, maker-scaffold4438-snap-gene-0.45, maker-scaffold4449-snap-gene-0.33, maker-scaffold4514-augustus-gene-0.17, maker-scaffold4590-snap-gene-0.34, maker-scaffold4609-snap-gene-0.57, maker-scaffold461-augustus-gene-0.36, maker-scaffold462-augustus-gene-3.45, maker-scaffold4686-augustus-gene-0.24, maker-scaffold4696-augustus-gene-0.28, maker-scaffold4797-snap-gene-0.31, maker-scaffold4807-augustus-gene-0.16, maker-scaffold4857-augustus-gene-0.8, maker-scaffold491-augustus-gene-0.25, maker-scaffold4977-snap-gene-0.31, maker-scaffold5019-augustus-gene-0.13, maker-scaffold504-snap-gene-3.19, maker-scaffold5042-augustus-gene-0.39, maker-scaffold5042-snap-gene-0.54, maker-scaffold5079-snap-gene-1.17, maker-scaffold5134-augustus-gene-0.22, maker-scaffold5159-snap-gene-0.42, maker-scaffold5185-augustus-gene-0.8, maker-scaffold520-snap-gene-1.56,
maker-scaffold5214-augustus-gene-1.38, maker-scaffold5214-snap-gene-1.41, maker-scaffold5214-snap-gene-1.49, maker-scaffold5277-snap-gene-0.29, maker-scaffold5311-snap-gene-2.32, maker-scaffold5313-augustus-gene-0.32, maker-scaffold5357-augustus-gene-0.37, maker-scaffold5386-augustus-gene-0.12, maker-scaffold5388-snap-gene-0.47, maker-scaffold540-snap-gene-0.15, maker-scaffold5421-snap-gene-0.55, maker-scaffold5477-augustus-gene-0.32, maker-scaffold553-snap-gene-2.49, maker-scaffold5535-snap-gene-1.36, maker-scaffold555-snap-gene-0.44, maker-scaffold562-snap-gene-2.35, maker-scaffold562-snap-gene-2.40, maker-scaffold5640-snap-gene-0.33, maker-scaffold5730-augustus-gene-0.34, maker-scaffold5730-augustus-gene-1.28, maker-scaffold5731-augustus-gene-0.37, maker-scaffold5752-snap-gene-0.24, maker-scaffold5769-augustus-gene-0.16, maker-scaffold5861-augustus-gene-1.23, maker-scaffold5889-augustus-gene-0.30,
maker-scaffold5922-snap-gene-0.19, maker-scaffold5937-augustus-gene-0.20, maker-scaffold602-augustus-gene-0.38, maker-scaffold6033-augustus-gene-1.23, maker-scaffold6039-snap-gene-0.35, maker-scaffold6042-snap-gene-1.68, maker-scaffold6052-augustus-gene-0.38, maker-scaffold6101-augustus-gene-0.15, maker-scaffold6152-snap-gene-0.34, maker-scaffold616-augustus-gene-3.34, maker-scaffold616-augustus-gene-3.35, maker-scaffold6198-snap-gene-1.19, maker-scaffold6216-snap-gene-0.29, maker-scaffold6216-snap-gene-0.31, maker-scaffold6217-snap-gene-0.23, maker-scaffold6219-snap-gene-0.46, maker-scaffold624-augustus-gene-0.40, maker-scaffold624-augustus-gene-1.29, maker-scaffold626-snap-gene-0.20, maker-scaffold634-snap-gene-0.48, maker-scaffold6369-augustus-gene-1.25, maker-scaffold6406-augustus-gene-0.9, maker-scaffold643-snap-gene-1.51, maker-scaffold6444-augustus-gene-0.16, maker-scaffold6539-augustus-gene-1.10,
maker-scaffold6549-augustus-gene-0.39, maker-scaffold6599-augustus-gene-0.14, maker-scaffold6666-snap-gene-0.12, maker-scaffold676-augustus-gene-0.47, maker-scaffold6824-snap-gene-0.42, maker-scaffold6860-snap-gene-0.29, maker-scaffold6933-snap-gene-0.15, maker-scaffold696-augustus-gene-0.29, maker-scaffold698-augustus-gene-1.14, maker-scaffold7013-snap-gene-1.11, maker-scaffold7112-snap-gene-0.28, maker-scaffold7126-augustus-gene-0.39, maker-scaffold7356-snap-gene-0.45, maker-scaffold7362-snap-gene-0.21, maker-scaffold7375-snap-gene-0.14, maker-scaffold738-snap-gene-1.48, maker-scaffold740-augustus-gene-0.40, maker-scaffold748-snap-gene-0.5, maker-scaffold7493-augustus-gene-0.11, maker-scaffold763-snap-gene-1.25, maker-scaffold7640-snap-gene-0.21, maker-scaffold766-snap-gene-0.52, maker-scaffold7697-snap-gene-0.24, maker-scaffold7823-snap-gene-1.18, maker-scaffold7915-snap-gene-0.14,
maker-scaffold7963-augustus-gene-0.34, maker-scaffold8044-snap-gene-0.15, maker-scaffold806-augustus-gene-1.39, maker-scaffold8077-snap-gene-0.35, maker-scaffold8108-snap-gene-0.11, maker-scaffold8129-augustus-gene-0.16, maker-scaffold8150-snap-gene-0.19, maker-scaffold8182-snap-gene-0.16, maker-scaffold82-snap-gene-2.40, maker-scaffold832-augustus-gene-1.20, maker-scaffold8463-snap-gene-0.53, maker-scaffold8618-augustus-gene-0.19, maker-scaffold867-augustus-gene-1.29, maker-scaffold868-snap-gene-1.28, maker-scaffold8746-snap-gene-0.28, maker-scaffold8804-snap-gene-0.19, maker-scaffold8839-snap-gene-0.34, maker-scaffold941-augustus-gene-1.27, maker-scaffold9432-augustus-gene-0.19, maker-scaffold9448-augustus-gene-0.8, maker-scaffold968-augustus-gene-1.11, maker-scaffold974-augustus-gene-0.37, maker-scaffold974-snap-gene-0.50, maker-scaffold9846-augustus-gene-0.25, snap_masked-scaffold1-abinit-gene-0.8,
snap_masked-scaffold1319-abinit-gene-0.19, snap_masked-scaffold1466-abinit-gene-0.17, snap_masked-scaffold15672-abinit-gene-0.4, snap_masked-scaffold16127-abinit-gene-0.1, snap_masked-scaffold1634-abinit-gene-0.12, snap_masked-scaffold171-abinit-gene-1.25, snap_masked-scaffold1727-abinit-gene-0.15, snap_masked-scaffold1822-abinit-gene-0.19, snap_masked-scaffold2013-abinit-gene-0.11, snap_masked-scaffold204-abinit-gene-0.36, snap_masked-scaffold2360-abinit-gene-0.31, snap_masked-scaffold2638-abinit-gene-0.12, snap_masked-scaffold284-abinit-gene-1.8, snap_masked-scaffold3123-abinit-gene-1.22, snap_masked-scaffold343-abinit-gene-0.20, snap_masked-scaffold343-abinit-gene-0.42, snap_masked-scaffold4027-abinit-gene-0.25, snap_masked-scaffold4174-abinit-gene-0.25, snap_masked-scaffold5060-abinit-gene-0.26, snap_masked-scaffold548-abinit-gene-1.8, snap_masked-scaffold5486-abinit-gene-0.11, snap_masked-scaffold5747-abinit-gene-0.14, snap_masked-scaffold6217-abinit-gene-0.9, snap_masked-scaffold6227-abinit-gene-0.8, snap_masked-scaffold6837-abinit-gene-0.15,
snap_masked-scaffold6884-abinit-gene-0.17, snap_masked-scaffold725-abinit-gene-0.25, snap_masked-scaffold7338-abinit-gene-0.26, snap_masked-scaffold7437-abinit-gene-1.17, snap_masked-scaffold7477-abinit-gene-0.1, snap_masked-scaffold8096-abinit-gene-0.21, snap_masked-scaffold8164-abinit-gene-0.16, snap_masked-scaffold8213-abinit-gene-0.13, snap_masked-scaffold8420-abinit-gene-0.20, snap_masked-scaffold895-abinit-gene-0.31, snap_masked-scaffold9863-abinit-gene-0.10, snap_masked-scaffold9912-abinit-gene-0.18
